# Blautia producta SCSK

Carbohydrate-active enzymes of this genome, by CAZy family (locus or protein name [GenBank protein]).
Taxonomy ID: 33035
Lineage: cellular organisms; Bacteria; Bacillati; Bacillota; Clostridia; Lachnospirales; Lachnospiraceae; Blautia
Glycoside Hydrolases (GH) in 137 proteins; GlycosylTransferases (GT) in 45 proteins; Carbohydrate Esterases (CE) in 7 proteins; Carbohydrate-Binding Modules (CBM) in 27 proteins

GH1 (1): HL650_21970 [QJU16850.1]
GH2 (14): HL650_22235 [QJU16899.1]; HL650_22545 [QJU16953.1]; HL650_24570 [QJU17896.1]; HL650_13550 [QJU15392.1]; HL650_05570 [QJU13975.1]; HL650_16305 [QJU15852.1]; HL650_16735 (fragment) [QJU15933.1]; HL650_15125 [QJU15650.1]; HL650_04275 [QJU13750.1]; HL650_18745 (UidA) [QJU16299.1]; HL650_18270 [QJU16210.1]; HL650_07360 [QJU14293.1]; HL650_16010 [QJU15800.1]; HL650_04480 [QJU13790.1]
GH3 (8): HL650_24160 [QJU17223.1]; HL650_24230 (BglX) [QJU17237.1]; HL650_22095 [QJU16873.1]; HL650_23470 [QJU17100.1]; HL650_17075 [QJU15992.1]; HL650_16540 [QJU15895.1]; HL650_04935 [QJU13871.1]; HL650_12980 [QJU15289.1]
GH4 (5): HL650_24525 [QJU17290.1]; HL650_20095 [QJU16525.1]; HL650_20120 [QJU16529.1]; HL650_17875 [QJU16138.1]; HL650_18305 [QJU16217.1]
GH5 (1): HL650_07790 [QJU14366.1]
GH13 (5): HL650_23175 [QJU17059.1]; HL650_12990 [QJU15291.1]; HL650_19770 [QJU16466.1]; HL650_19870 [QJU16484.1]; HL650_18240 [QJU16204.1]
GH16+CBM4+CBM4+CBM4+CBM4 (1): HL650_18665 [QJU16284.1]
GH18 (1): HL650_00560 [QJU13105.1]
GH20 (1): HL650_11230 [QJU14981.1]
GH23 (2): HL650_23695 [QJU17139.1]; HL650_19055 [QJU16353.1]
GH25 (2): HL650_15625 [QJU15737.1]; HL650_06680 [QJU14172.1]
GH25+CBM50+CBM50+CBM50 (1): HL650_24290 [QJU17248.1]
GH27 (1): HL650_16280 [QJU15849.1]
GH29 (3): HL650_21815 [QJU16824.1]; HL650_15055 [QJU15640.1]; HL650_15160 [QJU15655.1]
GH30+GH43 (1): HL650_11510 (fragment) [QJU15030.1]
GH31 (13): HL650_25360 [QJU17437.1]; HL650_25370 (YicI) [QJU17439.1]; HL650_24265 [QJU17243.1]; HL650_24145 (YicI) [QJU17220.1]; HL650_25355 [QJU17436.1]; HL650_18700 (fragment) [QJU16290.1]; HL650_16665 [QJU15920.1]; HL650_15980 (YicI) [QJU15795.1]; HL650_18695 (fragment) [QJU16289.1]; HL650_18070 [QJU16170.1]; HL650_01455 [QJU13258.1]; HL650_11200 [QJU14975.1]; HL650_11445 [QJU15018.1]
GH32 (3): HL650_16710 [QJU15928.1]; HL650_11600 [QJU15047.1]; HL650_13075 [QJU15307.1]
GH35 (2): HL650_22450 [QJU16936.1]; HL650_16320 [QJU15855.1]
GH36 (4): HL650_25740 [QJU17504.1]; HL650_07180 [QJU14265.1]; HL650_19940 [QJU16496.1]; HL650_19835 [QJU16478.1]
GH38 (5): HL650_24450 [QJU17275.1]; HL650_24530 [QJU17291.1]; HL650_24670 [QJU17316.1]; HL650_16030 [QJU15804.1]; HL650_16700 [QJU15927.1]
GH39 (2): HL650_24060 [QJU17205.1]; HL650_13040 [QJU15301.1]
GH42 (3): HL650_13545 [QJU15391.1]; HL650_18360 [QJU16226.1]; HL650_02010 [QJU13356.1]
GH43 (4): HL650_21145 [QJU16705.1]; HL650_23970 [QJU17188.1]; HL650_23975 (fragment) [QJU17189.1]; HL650_04890 [QJU13863.1]
GH43+CBM32 (1): HL650_11375 [QJU15006.1]
GH43+CBM61 (1): HL650_22470 [QJU16939.1]
GH43+CBM91 (4): HL650_23460 [QJU17098.1]; HL650_25775 [QJU17510.1]; HL650_23450 [QJU17096.1]; HL650_16505 [QJU15888.1]
GH51 (4): HL650_24005 [QJU17194.1]; HL650_23980 [QJU17190.1]; HL650_22525 [QJU16949.1]; HL650_12030 [QJU15117.1]
GH51+GH43 (1): HL650_16295 [QJU17797.1]
GH65 (1): HL650_19785 [QJU16469.1]
GH67 (2): HL650_15120 [QJU15649.1]; HL650_16190 [QJU15832.1]
GH77 (2): HL650_03265 (MalQ) [QJU13573.1]; HL650_12995 (MalQ) [QJU15292.1]
GH78 (2): HL650_23775 [QJU17155.1]; HL650_25745 [QJU17505.1]
GH88 (1): HL650_16290 [QJU15851.1]
GH93+CBM35+CBM13 (1): HL650_21150 [QJU16706.1]
GH94 (2): HL650_02305 [QJU13405.1]; HL650_18660 [QJU16283.1]
GH112 (1): HL650_02845 (GnpA) [QJU17634.1]
GH115 (1): HL650_15100 [QJU15646.1]
GH120 (2): HL650_11390 [QJU15009.1]; HL650_00260 [QJU13061.1]
GH123 (1): HL650_24545 [QJU17294.1]
GH125 (1): HL650_24445 [QJU17274.1]
GH127 (3): HL650_16260 [QJU15845.1]; HL650_11100 [QJU14959.1]; HL650_16660 [QJU15919.1]
GH130 (2): HL650_07205 [QJU14269.1]; HL650_07215 [QJU14271.1]
GH136 (1): HL650_16585 [QJU15904.1]
GH151 (1): HL650_22965 (fragment) [QJU17025.1]
GH154 (1): HL650_16285 [QJU15850.1]
GH172 (1): HL650_17610 [QJU16091.1]
GH190 (1): HL650_09805 [QJU14725.1]
GHnc (2): HL650_12715 [QJU15240.1]; HL650_19635 [QJU16443.1]
GHnc+CBM50 (1): HL650_12300 [QJU15163.1]
GT2 (14): HL650_20010 [QJU17841.1]; HL650_20045 [QJU16516.1]; HL650_12590 [QJU15216.1]; HL650_16890 [QJU15959.1]; HL650_12620 [QJU15222.1]; HL650_00365 [QJU13078.1]; HL650_20050 [QJU16517.1]; HL650_12735 [QJU15244.1]; HL650_12680 [QJU15233.1]; HL650_20030 [QJU16513.1]; HL650_20035 [QJU16514.1]; HL650_12610 [QJU15220.1]; HL650_03535 [QJU13618.1]; HL650_09270 [QJU14631.1]
GT2+GT2 (2): HL650_12615 [QJU15221.1]; HL650_12630 [QJU15224.1]
GT2+GT2+GT4 (1): HL650_12645 [QJU15227.1]
GT4 (13): HL650_09310 [QJU17712.1]; HL650_19995 [QJU16507.1]; HL650_09300 [QJU14636.1]; HL650_16940 [QJU15969.1]; HL650_10060 [QJU14771.1]; HL650_20025 [QJU16512.1]; HL650_13155 [QJU15323.1]; HL650_13170 [QJU15326.1]; HL650_12565 [QJU15211.1]; HL650_12600 [QJU15218.1]; HL650_10055 [QJU14770.1]; HL650_20005 [QJU16509.1]; HL650_09245 [QJU14629.1]
GT5 (1): HL650_10980 (GlgA) [QJU14937.1]
GT8 (1): HL650_12705 [QJU15238.1]
GT28 (1): HL650_17490 [QJU16069.1]
GT32 (1): HL650_20015 [QJU16510.1]
GT35 (1): HL650_18795 [QJU16307.1]
GT51 (1): HL650_14190 [QJU15490.1]
GT119 (4): HL650_11285 [QJU17732.1]; HL650_12120 [QJU17748.1]; HL650_07575 [QJU14326.1]; HL650_08485 [QJU14487.1]
GT122 (1): HL650_20000 [QJU16508.1]
GTnc (3): HL650_24920 [QJU17363.1]; HL650_12685 [QJU15234.1]; HL650_09295 [QJU14635.1]
CE4 (5): HL650_25880 [QJU17527.1]; HL650_15530 [QJU15721.1]; HL650_16485 [QJU15884.1]; HL650_20100 (PdaA) [QJU16526.1]; HL650_11865 [QJU15090.1]
CE9 (1): HL650_19695 (NagA) [QJU16452.1]
CE20 (1): HL650_15130 [QJU15651.1]
CBM16+CBM16+CBM16+GH136 (1): HL650_22050 [QJU16864.1]
CBM22+CBM22+GH10+CBMnc+CBM9 (1): HL650_23445 [QJU17095.1]
CBM27+CBM27+GH26+CBM23 (1): HL650_07240 [QJU14275.1]
CBM32+GH16 (1): HL650_22615 [QJU17873.1]
CBM40+GH33 (1): HL650_00135 [QJU17595.1]
CBM48+GH13 (4): HL650_02680 [QJU17630.1]; HL650_18235 (GlgB) [QJU16203.1]; HL650_10530 (GlgB) [QJU14853.1]; HL650_05155 (GlgX) [QJU13902.1]
CBM50 (2): HL650_23140 [QJU17054.1]; HL650_22825 [QJU17001.1]
CBM50+CBM50+GH18 (1): HL650_22045 [QJU16863.1]
CBM51+CBM51+GH98 (1): HL650_15050 [QJU15639.1]